Nutrient uptake > metal homeostasis > iron > chelation-based strategy uptake > ferric cation-chelator transporter (YSL)
Vanilla planifolia, MapMan bin assignment (PLAZA 5.0)

Identifier: 25.4.2.2.2
Parent bin: Nutrient uptake > metal homeostasis > iron > chelation-based strategy uptake

Genes assigned to this bin (6):
- HPP92_022514
- HPP92_012927
- HPP92_005458
- HPP92_015155
- HPP92_012905
- HPP92_015089
